Ubiquinone biosynthesis in Aspergillus oryzae
Subsystem of pAo_NRRL_5589 (panAsp-GEM), a genome-scale metabolic model of Aspergillus oryzae. It holds 10 reactions and 7 genes.

1. Chorismate pyruvate lyase (r1761), EC 4.1.3.-
   chorismate -> 4-hydroxybenzoate + pyruvate  (cytoplasm)

2. 4-hydroxybenzoate octaprenyltransferase (r1762), EC 2.5.1.-
   4-hydroxybenzoate + octaprenyl diphosphate -> 4-hydroxy-3-octaprenylbenzoate + diphosphate  (cytoplasm)
   Genes: cluster_10197

3. 3-octaprenyl-4-hydroxybenzoate carboxy-lyase (r1763), EC 4.1.1.-
   4-hydroxy-3-octaprenylbenzoate -> 2-octaprenylphenol + CO2  (cytoplasm)
   Genes: cluster_3345 or cluster_6821 or cluster_7783

4. 2-octaprenylphenol hydroxylase (r1766), EC 1.13.14.-
   2-octaprenylphenol + oxygen -> 6-hydroxy-2-octaprenylphenol  (cytoplasm)

5. 3-demethylubiquinone-9 3-O-methyltransferase (r1767), EC 2.1.1.64
   6-hydroxy-2-octaprenylphenol + S-adenosyl-L-methionine -> 6-methoxy-2-octaprenylphenol + S-adenosyl-L-homocysteine  (cytoplasm)

6. P-hydroxybenzoate hydroxylase (r1772), EC 1.14.13.2
   4-hydroxybenzoate + NADPH + oxygen -> H2O + 3,4-dihydroxybenzoate + NADP(+)  (cytoplasm)

7. 2-octaprenyl-6-methoxyphenol hydroxylase (r1768), EC 1.14.13.-
   6-methoxy-2-octaprenylphenol + oxygen -> 6-methoxy-2-octaprenyl-1,4-benzoquinone + H2O  (mitochondrion)
   Genes: cluster_7817

8. Ubiquinone biosynthesis methlytransferase (r1769), EC 2.1.1.-
   6-methoxy-2-octaprenyl-1,4-benzoquinone + S-adenosyl-L-methionine -> 3-methyl-6-methoxy-2-octaprenyl-1,4-benzoquinone + S-adenosyl-L-homocysteine  (mitochondrion)
   Genes: cluster_2002

9. 2-octaprenyl-3-methyl-6-methoxy-1,4-benzoquinone hydroxylase (r1770), EC 1.14.13.-
   3-methyl-6-methoxy-2-octaprenyl-1,4-benzoquinone + oxygen -> 3-demethylubiquinone-8  (mitochondrion)
   Genes: cluster_14821

10. 3-demethylubiquinone-9 3-O-methyltransferase (r1771), EC 2.1.1.64
   3-demethylubiquinone-8 + S-adenosyl-L-methionine -> ubiquinone + S-adenosyl-L-homocysteine  (mitochondrion)